Pathway: Citrate cycle (TCA cycle) - Fluviicola taffensis
KEGG pathway fte00020
Organism: Fluviicola taffensis (Prokaryotes > Bacteria > Bacteroidota > Fluviicola)
Genes are placed on KEGG's reference pathway by orthology. The organism may not use every step.
Class: Metabolism > Carbohydrate metabolism

The citrate cycle (TCA cycle, Krebs cycle) is an important aerobic pathway for the final steps of the oxidation of carbohydrates and fatty acids. The cycle starts with acetyl-CoA, the activated form of acetate, derived from glycolysis and pyruvate oxidation for carbohydrates and from beta oxidation of fatty acids. The two-carbon acetyl group in acetyl-CoA is transferred to the four-carbon compound of oxaloacetate to form the six-carbon compound of citrate. In a series of reactions two carbons in citrate are oxidized to CO2 and the reaction pathway supplies NADH for use in the oxidative phosphorylation and other metabolic processes. The pathway also supplies important precursor metabolites including 2-oxoglutarate. At the end of the cycle the remaining four-carbon part is transformed back to oxaloacetate. According to the genome sequence data, many organisms seem to lack genes for the full cycle, but contain genes for specific segments.

[Citrate cycle (TCA cycle, Krebs cycle) (module M00009, complete in this genome)]
(1) Acetyl-CoA + Oxaloacetate <=> Citrate. Citrate + CoA <=> Acetyl-CoA + H2O + Oxaloacetate (R00351, EC 2.3.3.1). Catalysed by citrate synthase: Fluta_2738.
(2) Citrate <=> Isocitrate. Citrate <=> cis-Aconitate + H2O (R01325, EC 4.2.1.3). Catalysed by aconitate hydratase 2 / 2-methylisocitrate dehydratase: Fluta_0971; aconitate hydratase A / 2-methylisocitrate dehydratase: Fluta_0968. Then: Isocitrate <=> cis-Aconitate + H2O (R01900, EC 4.2.1.3). Catalysed by aconitate hydratase 2 / 2-methylisocitrate dehydratase: Fluta_0971; aconitate hydratase A / 2-methylisocitrate dehydratase: Fluta_0968. Alternatively: Citrate <=> Isocitrate (R01324, EC 4.2.1.3). Catalysed by aconitate hydratase 2 / 2-methylisocitrate dehydratase: Fluta_0971; aconitate hydratase A / 2-methylisocitrate dehydratase: Fluta_0968.
(3) Isocitrate => 2-Oxoglutarate. Isocitrate + NADP+ <=> Oxalosuccinate + NADPH + H+ (R01899, EC 1.1.1.42). Catalysed by isocitrate dehydrogenase: Fluta_0743. Then: Oxalosuccinate <=> 2-Oxoglutarate + CO2 (R00268, EC 1.1.1.42). Catalysed by isocitrate dehydrogenase: Fluta_0743. Alternatively: Isocitrate + NADP+ <=> 2-Oxoglutarate + CO2 + NADPH + H+ (R00267, EC 1.1.1.42). Catalysed by isocitrate dehydrogenase: Fluta_0743.
(4) 2-Oxoglutarate + Enzyme N6-(lipoyl)lysine => [Dihydrolipoyllysine-residue succinyltransferase] S-succinyldihydrolipoyllysine. 2-Oxoglutarate + Thiamin diphosphate <=> 3-Carboxy-1-hydroxypropyl-ThPP + CO2 (R00621, EC 1.2.4.2). Catalysed by 2-oxoglutarate dehydrogenase E1 component: Fluta_1299. Then: 3-Carboxy-1-hydroxypropyl-ThPP + Enzyme N6-(lipoyl)lysine <=> [Dihydrolipoyllysine-residue succinyltransferase] S-succinyldihydrolipoyllysine + Thiamin diphosphate (R03316, EC 1.2.4.2). Catalysed by 2-oxoglutarate dehydrogenase E1 component: Fluta_1299. Alternatively: 2-Oxoglutarate + Enzyme N6-(lipoyl)lysine <=> [Dihydrolipoyllysine-residue succinyltransferase] S-succinyldihydrolipoyllysine + CO2 (R01700, EC 1.2.4.2). Catalysed by 2-oxoglutarate dehydrogenase E1 component: Fluta_1299.
(5) [Dihydrolipoyllysine-residue succinyltransferase] S-succinyldihydrolipoyllysine <=> Succinyl-CoA + Enzyme N6-(dihydrolipoyl)lysine. Succinyl-CoA + Enzyme N6-(dihydrolipoyl)lysine <=> CoA + [Dihydrolipoyllysine-residue succinyltransferase] S-succinyldihydrolipoyllysine (R02570, EC 2.3.1.61). Catalysed by 2-oxoglutarate dehydrogenase E2 component (dihydrolipoamide succinyltransferase): Fluta_1300, Fluta_2651.
(6) Enzyme N6-(dihydrolipoyl)lysine <=> Enzyme N6-(lipoyl)lysine. Enzyme N6-(dihydrolipoyl)lysine + NAD+ <=> Enzyme N6-(lipoyl)lysine + NADH + H+ (R07618, EC 1.8.1.4). Catalysed by dihydrolipoyl dehydrogenase: Fluta_2255, Fluta_2749, Fluta_3279.
(7) Succinyl-CoA <=> Succinate. ATP + Succinate + CoA <=> ADP + Orthophosphate + Succinyl-CoA (R00405, EC 6.2.1.5). Catalysed by succinyl-CoA synthetase alpha subunit: Fluta_3899; succinyl-CoA synthetase beta subunit: Fluta_0502.
(8) Succinate <=> Fumarate. Quinone + Succinate <=> Hydroquinone + Fumarate (R02164, EC 1.3.5.1). Catalysed by succinate dehydrogenase flavoprotein subunit: Fluta_1492; succinate dehydrogenase iron-sulfur subunit: Fluta_1493; succinate dehydrogenase cytochrome b subunit: Fluta_1491.
(9) Fumarate <=> (S)-Malate. (S)-Malate <=> Fumarate + H2O (R01082, EC 4.2.1.2). Catalysed by fumarate hydratase, class I: Fluta_0375; fumarate hydratase, class II: Fluta_0312.
(10) (S)-Malate <=> Oxaloacetate. (S)-Malate + NAD+ <=> Oxaloacetate + NADH + H+ (R00342, EC 1.1.1.37). Catalysed by malate dehydrogenase: Fluta_3158.

[Pyruvate oxidation, pyruvate => acetyl-CoA (module M00307, complete in this genome)]
(1) Pyruvate + Thiamin diphosphate => 2-(alpha-Hydroxyethyl)thiamine diphosphate. Pyruvate + Thiamin diphosphate <=> 2-(alpha-Hydroxyethyl)thiamine diphosphate + CO2 (R00014, EC 1.2.4.1). Catalysed by pyruvate dehydrogenase E1 component subunit alpha: Fluta_2761; pyruvate dehydrogenase E1 component subunit beta: Fluta_0839.
(2) 2-(alpha-Hydroxyethyl)thiamine diphosphate + Enzyme N6-(lipoyl)lysine <=> [Dihydrolipoyllysine-residue acetyltransferase] S-acetyldihydrolipoyllysine + Thiamin diphosphate (R03270, EC 1.2.4.1). Catalysed by pyruvate dehydrogenase E1 component subunit alpha: Fluta_2761; pyruvate dehydrogenase E1 component subunit beta: Fluta_0839.
(3) [Dihydrolipoyllysine-residue acetyltransferase] S-acetyldihydrolipoyllysine <=> Acetyl-CoA + Enzyme N6-(dihydrolipoyl)lysine. Acetyl-CoA + Enzyme N6-(dihydrolipoyl)lysine <=> CoA + [Dihydrolipoyllysine-residue acetyltransferase] S-acetyldihydrolipoyllysine (R02569, EC 2.3.1.12). Catalysed by pyruvate dehydrogenase E2 component (dihydrolipoyllysine-residue acetyltransferase): Fluta_2762.
- Alternative to steps 1-3: Pyruvate => Acetyl-CoA. Pyruvate + CoA + NAD+ <=> Acetyl-CoA + CO2 + NADH + H+ (R00209, EC 1.2.1.104). Catalysed by pyruvate dehydrogenase E1 component subunit alpha: Fluta_2761; pyruvate dehydrogenase E1 component subunit beta: Fluta_0839; dihydrolipoyl dehydrogenase: Fluta_2255, Fluta_2749, Fluta_3279; pyruvate dehydrogenase E2 component (dihydrolipoyllysine-residue acetyltransferase): Fluta_2762.
(4) Enzyme N6-(dihydrolipoyl)lysine <=> Enzyme N6-(lipoyl)lysine. Reaction R07618 (Fluta_2255, Fluta_2749, Fluta_3279), as in step 6 of module M00009.

[Further reactions]
- Oxaloacetate => Phosphoenolpyruvate. ATP + Oxaloacetate <=> ADP + Phosphoenolpyruvate + CO2 (R00341, EC 4.1.1.49). Catalysed by phosphoenolpyruvate carboxykinase (ATP): Fluta_3624.

[Compounds on the reference map, across all species]
Pyruvate; Acetyl-CoA; 2-Oxoglutarate; Oxaloacetate; Succinate; Thiamin diphosphate; Phosphoenolpyruvate; Succinyl-CoA; Fumarate; (S)-Malate; Citrate; Isocitrate; cis-Aconitate; 2-(alpha-Hydroxyethyl)thiamine diphosphate; Oxalosuccinate; 3-Carboxy-1-hydroxypropyl-ThPP; Enzyme N6-(lipoyl)lysine; Enzyme N6-(dihydrolipoyl)lysine; [Dihydrolipoyllysine-residue succinyltransferase] S-succinyldihydrolipoyllysine; [Dihydrolipoyllysine-residue acetyltransferase] S-acetyldihydrolipoyllysine

[Modules complete in this genome]
- Citrate cycle, first carbon oxidation, oxaloacetate => 2-oxoglutarate (M00010)
- Citrate cycle, second carbon oxidation, 2-oxoglutarate => oxaloacetate (M00011)
- Gluconeogenesis, oxaloacetate => fructose-6P (M00003)
- Citrate cycle (TCA cycle, Krebs cycle) (M00009)
- Pyruvate oxidation, pyruvate => acetyl-CoA (M00307)

[Related pathways]
- Glycolysis / Gluconeogenesis; Ascorbate and aldarate metabolism; Fatty acid biosynthesis; Fatty acid degradation; Oxidative phosphorylation; Arginine biosynthesis; Alanine, aspartate and glutamate metabolism; Valine, leucine and isoleucine degradation; Tyrosine metabolism; D-Amino acid metabolism; Glyoxylate and dicarboxylate metabolism
